# Selenocompound metabolism - Sporomusa carbonis
KEGG pathway scao00450
Organism: Sporomusa carbonis (Prokaryotes > Bacteria > other Bacillota > Sporomusa)
Genes are placed on KEGG's reference pathway by orthology. The organism may not use every step.
Class: Metabolism > Metabolism of other amino acids

[Reactions]
- Hydrogen selenide => Selenophosphoric acid. ATP + Hydrogen selenide + H2O <=> AMP + Selenophosphoric acid + Orthophosphate (R03595, EC 2.7.9.3). Catalysed by selenide, water dikinase: selD (SCACP_41130).
- L-Seryl-tRNA(Sec) + Selenophosphoric acid => L-Selenocysteinyl-tRNA(Sec). L-Seryl-tRNA(Sec) + Selenophosphoric acid <=> L-Selenocysteinyl-tRNA(Sec) + Orthophosphate (R08219, EC 2.9.1.1). Catalysed by L-seryl-tRNA(Ser) seleniumtransferase: selA (SCACP_41260).
- Selenate => Adenylyl selenate. ATP + Selenate <=> Diphosphate + Adenylyl selenate (R04929, EC 2.7.7.4). Catalysed by sulfate adenylyltransferase subunit 1: cysN (SCACP_28440); sulfate adenylyltransferase subunit 2: cysD (SCACP_28450).
- L-Selenocysteine => L-Selenocystathionine. O-Phosphorylhomoserine + L-Selenocysteine <=> L-Selenocystathionine + Orthophosphate (R04944, EC 2.5.1.48). Catalysed by cystathionine gamma-synthase: mccB_2 (SCACP_23760).
- Selenohomocysteine => L-Selenomethionine. Selenohomocysteine + 5-Methyltetrahydropteroyltri-L-glutamate <=> L-Selenomethionine + Tetrahydropteroyltri-L-glutamate (R09365, EC 2.1.1.13). Catalysed by 5-methyltetrahydrofolate--homocysteine methyltransferase: acsE_1 (SCACP_08290), acsE_3 (SCACP_27110), acsE_4 (SCACP_28840), acsE_5 (SCACP_29640), acsE_6 (SCACP_31980), metH_10 (SCACP_41380).
- L-Selenomethionine => Selenomethionyl-tRNA(Met). ATP + L-Selenomethionine + tRNA(Met) <=> AMP + Diphosphate + Selenomethionyl-tRNA(Met) (R04773, EC 6.1.1.10). Catalysed by methionyl-tRNA synthetase: metG (SCACP_02300).
- L-Selenocysteine => L-Selenocystathionine. O-Succinyl-L-homoserine + L-Selenocysteine <=> L-Selenocystathionine + Succinate (R04946, EC 2.5.1.48). Catalysed by cystathionine gamma-synthase: mccB_2.
- Selenite => Hydrogen selenide. Hydrogen selenide + 3 NADP+ + 3 H2O <=> Selenite + 3 NADPH + 5 H+ (R03596, EC 1.8.1.9). Catalysed by thioredoxin reductase (NADPH): trxB (SCACP_38960).
- Methylselenic acid => Methaneselenol. 2 NADPH + 2 H+ + Methylselenic acid <=> 2 NADP+ + 2 H2O + Methaneselenol (R09372, EC 1.8.1.9). Catalysed by thioredoxin reductase (NADPH): trxB.
